# Arachidonic acid metabolism - Ceratina calcarata (carpenter bee)
KEGG pathway ccal00590
Organism: Ceratina calcarata (carpenter bee) (Eukaryotes > Animals > Insects > Hymenoptera)
Genes are placed on KEGG's reference pathway by orthology. The organism may not use every step.
Class: Metabolism > Lipid metabolism

## Reactions
* Phosphatidylcholine <=> Arachidonate. Phosphatidylcholine + H2O <=> 1-Acyl-sn-glycero-3-phosphocholine + Arachidonate (R01317, EC 3.1.1.4). Catalysed by secretory phospholipase A2: 108622373, 108624294, 108627702, GXIVsPLA2 (108627712), 108630937, 108632292, Pla2 (113463886); phospholipase B1, membrane-associated: 108624530; calcium-independent phospholipase A2: iPLA2-VIA (108627808).
* Prostaglandin F2alpha => 15-Keto-prostaglandin F2alpha. Prostaglandin F2alpha + NAD+ <=> 15-Keto-prostaglandin F2alpha + NADH + H+ (R02683, EC 1.1.1.141). Catalysed by 15-hydroxyprostaglandin dehydrogenase (NAD): 108626354, 108626365, 108626372, 108626488.
* Prostaglandin H2 <=> Prostaglandin E2 (R02265, EC 5.3.99.3). Catalysed by microsomal prostaglandin-E synthase 2: Su(P) (108626169); cytosolic prostaglandin-E synthase: p23 (108631335).
* Prostaglandin E2 => (5Z,13E)-11alpha-Hydroxy-9,15-dioxoprost-5,13-dienoate. Prostaglandin E2 + NAD+ <=> (5Z,13E)-11alpha-Hydroxy-9,15-dioxoprost-5,13-dienoate + NADH + H+ (R02580, EC 1.1.1.141). Catalysed by 15-hydroxyprostaglandin dehydrogenase (NAD): 108626354, 108626365, 108626372, 108626488.
* (5Z,13E)-11alpha-Hydroxy-9,15-dioxoprost-5,13-dienoate => (5Z)-11alpha-Hydroxy-9,15-dioxoprostanoate. (5Z)-11alpha-Hydroxy-9,15-dioxoprostanoate + NAD+ <=> (5Z,13E)-11alpha-Hydroxy-9,15-dioxoprost-5,13-dienoate + NADH + H+ (R04556, EC 1.3.1.48). Catalysed by prostaglandin reductase 1: 108629992.
* (5Z,13E)-11alpha-Hydroxy-9,15-dioxoprost-5,13-dienoate => (5Z)-11alpha-Hydroxy-9,15-dioxoprostanoate. (5Z)-11alpha-Hydroxy-9,15-dioxoprostanoate + NADP+ <=> (5Z,13E)-11alpha-Hydroxy-9,15-dioxoprost-5,13-dienoate + NADPH + H+ (R04557, EC 1.3.1.48). Catalysed by prostaglandin reductase 1: 108629992.
* Prostaglandin H2 <=> Prostaglandin D2 (R02266, EC 5.3.99.2). Catalysed by prostaglandin-H2 D-isomerase / glutathione transferase: 108625879, GstS4 (108625887), 108625888, 108628166, 108628850, 108629542, 108629543.
* 15(S)-HPETE => (15S)-15-Hydroxy-5,8,11-cis-13-trans-eicosatetraenoate. 2 Glutathione + 15(S)-HPETE <=> Glutathione disulfide + (15S)-15-Hydroxy-5,8,11-cis-13-trans-eicosatetraenoate + H2O (R07035, EC 1.11.1.12). Catalysed by phospholipid-hydroperoxide glutathione peroxidase: 108626755.
* Leukotriene B4 => 12-Keto-leukotriene B4. Leukotriene B4 + NAD+ <=> 12-Keto-leukotriene B4 + H+ + NADH (R03863, EC 1.3.1.48). Catalysed by prostaglandin reductase 1: 108629992.
* Leukotriene B4 => 12-Keto-leukotriene B4. Leukotriene B4 + NADP+ <=> 12-Keto-leukotriene B4 + H+ + NADPH (R03864, EC 1.3.1.48). Catalysed by prostaglandin reductase 1: 108629992.
* Leukotriene C4 => Leukotriene D4. Leukotriene C4 + H2O <=> Leukotriene D4 + L-Glutamate (R09875, EC 3.4.19.14). Catalysed by gamma-glutamyltranspeptidase / glutathione hydrolase / leukotriene-C4 hydrolase: 108624660, 108626360.
* 5(S)-HPETE => 5(S)-HETE. 2 Glutathione + 5(S)-HPETE <=> Glutathione disulfide + 5(S)-HETE + H2O (R07034, EC 1.11.1.12). Catalysed by phospholipid-hydroperoxide glutathione peroxidase: 108626755.
* 12(S)-HPETE => 12(S)-HETE. 2 Glutathione + 12(S)-HPETE <=> Glutathione disulfide + 12(S)-HETE + H2O (R13043, EC 1.11.1.12). Catalysed by phospholipid-hydroperoxide glutathione peroxidase: 108626755.
